Organism: Anthoceros agrestis
Source: MapMan bin assignment (PLAZA 5.0)

Genes assigned to this bin (1):
- AagrBONN_evm.TU.Sc2ySwM_344.249

MapMan bin: Cellular respiration > tricarboxylic acid cycle > succinate dehydrogenase complex > components > membrane-anchor component SDH3
Identifier: 2.3.6.1.3
Parent bin: Cellular respiration > tricarboxylic acid cycle > succinate dehydrogenase complex > components
